Methylglyoxal Metabolism in Streptococcus caballi DSM 19004
Subsystem of EMBL GEMs Streptococcus caballi DSM 19004, a genome-scale metabolic model of Streptococcus caballi DSM 19004. It holds 4 reactions and 4 genes.
The model file names no subsystems; reactions are grouped by the subsystem or pathway that their identifiers have in BiGG, VMH, KEGG or MetaCyc, so a group may be only a fragment of its pathway.

- Dihydroxyacetone phosphate -> Methylglyoxal + Phosphate in the cytosol. Methylglyoxal synthase (EC 4.2.3.3), encoded by WP_018364016.1 (can also be spontaneous).
- H+ + Methylglyoxal + NADPH -> L-Lactaldehyde + NADP+ in the cytosol. L-Lactaldehyde:NADP+ 1-oxidoreductase (EC 1.2.1.49), no gene assigned.
- Reduced glutathione + Methylglyoxal -> (R)-S-Lactoylglutathione in the cytosol. Lactoylglutathione lyase (EC 4.4.1.5), encoded by WP_018364294.1 or WP_018364673.1.
- H2O + (R)-S-Lactoylglutathione -> Reduced glutathione + H+ + D-Lactate in the cytosol. Hydroxyacylglutathione hydrolase (EC 3.1.2.6), encoded by WP_018363953.1.

Genes: WP_018363953.1, WP_018364294.1, WP_018364673.1, WP_018364016.1